Organism: Populus trichocarpa
Source: PlantGSEA

Genes (1):
- Potri.017G077200

Gene set: KEGG_POLYRIBONUCLEOTIDE_5'-HYDROXYL-KINASE
polyribonucleotide 5'-hydroxyl-kinase
